EMBL GEMs Listeria rocourtiae FSL F6 920: genome-scale metabolic model of Listeria rocourtiae FSL F6 920
Built automatically with CarveMe from the RefSeq genome (Machado et al. 2018, PMID 30192979).

The model has 1176 reactions, 916 metabolites and 514 genes. Metabolites by compartment: cytosol 664, extracellular space 149, periplasm 103.
The model file names no subsystems; reactions are grouped by the subsystem or pathway that their identifiers have in BiGG, VMH, KEGG or MetaCyc, so a group may be only a fragment of its pathway.

Subsystems (reactions, genes):
- Exchange and demand reactions: 151, 0
- Glycerophospholipid metabolism: 89, 9
- Cell Envelope Biosynthesis: 89, 22
- Cofactor and Prosthetic Group Biosynthesis: 87, 62
- Transport: 80, 68
- Alternate Carbon Metabolism: 71, 57
- Nucleotide Salvage Pathway: 70, 33
- Transport, Inner Membrane: 67, 19
- Transport, extracellular: 40, 28
- Transport, Outer Membrane Porin: 32, 1
- Methionine Metabolism: 19, 10
- Tyrosine, Tryptophan, and Phenylalanine Metabolism: 19, 19
- Glycolysis / Gluconeogenesis: 18, 23
- Purine and Pyrimidine Biosynthesis: 17, 16
- Amino acids and related molecules: 16, 11
- Valine, leucine, and isoleucine metabolism: 13, 7
- Threonine and Lysine Metabolism: 13, 12
- Arginine and proline metabolism: 11, 9
- Cysteine Metabolism: 11, 9
- Oxidative Phosphorylation: 10, 12
- Pentose phosphate pathway: 10, 11
- Histidine metabolism: 9, 10
- Carbohydrates and related molecules: 9, 7
- Reactions with no subsystem: 9, 7
- Membrane Metabolism: 9, 1
- Pyruvate metabolism: 8, 6
- Folate Metabolism: 8, 7
- Glycine and Serine Metabolism: 8, 8
- Inorganic Ion Transport and Metabolism: 8, 4
- Nucleotides and nucleic acids: 8, 5
- Membrane Lipid Metabolism: 7, 1
- Tyrosine metabolism: 6, 1
- Galactose metabolism: 6, 4
- Citric Acid Cycle: 6, 4
- Murein Recycling: 6, 5
- Methylglyoxal Metabolism: 6, 6
- Murein Biosynthesis: 6, 4
- Aromatic Compounds Degradation, B Ketoadipate pathway: 5, 1
- 4 hydroxyphenylacetate catabolism: 5, 1
- Nitrogen metabolism: 5, 4
- Transport, Outer Membrane: 4, 1
- Nucleotide Metabolism: 4, 4
- Alanine and Aspartate Metabolism: 4, 7
- Butanoate metabolism: 4, 4
- Pyrimidine metabolism: 4, 3
- Glutamate metabolism: 4, 5
- Amino Acid Metabolism: 3, 3
- Starch and sucrose metabolism: 3, 3
- Membrane bioenergetics: 3, 3
- Fructose and mannose metabolism: 3, 4
- Glyoxylate and dicarboxylate metabolism: 3, 2
- Coenzymes and prosthetic groups: 3, 2
- PHAs Metabolism: 2, 0
- Glycerolipid metabolism: 2, 4
- Purine metabolism: 2, 2
- Aromatic Compound degradation: 2, 0
- Folate biosynthesis: 2, 3
- Fatty Acid Metabolism: 2, 0
- Energy Metabolism: 2, 0
- Central Metabolism: 2, 1
- Anaplerotic Reactions: 2, 3
- Sulfur metabolism: 2, 0
- Biomass and maintenance functions: 2, 3
- TCA cycle: 2, 2
- Gluconeogenesis: 2, 0
- Glycine, serine, alanine, and threonine metabolism: 2, 1
- Ubiquinone and other terpenoid-quinone biosynthesis: 1, 1
- Vitamins & Cofactor Biosynthesis: 1, 2
- Propanoate metabolism: 1, 0
- Pyruvate Met: 1, 1
- Nucleotides: 1, 1
- Purine metabolism (De novo): 1, 2
- Stickland Reaction: 1, 1
- Phenylalanine, tyrosine and tryptophan biosynthesis: 1, 2
- Urea cycle/amino group metabolism: 1, 1
- Alternate Carbon and Nitrogen source, Amines and Polyamines Metabolism: 1, 0
- Other Amino Acid Metabolism: 1, 1
- Lysine biosynthesis: 1, 0
- Tetrahydrobiopterin: 1, 1
- Fatty acid synthesis: 1, 0
- Methane metabolism: 1, 2
- Phosphate and sulfur: 1, 0
- Glycine, serine and threonine metabolism: 1, 0
- One carbon pool by folate: 1, 2
- Putative Transporters: 1, 0
- Calvin cycle/Pentose phosphate pathway: 1, 1
- Glutathione metabolism: 1, 1
- ICIT transport: 1, 0
- Channel-type facilitator: 1, 5
- Inositol phosphate metabolism: 1, 0
- Wood Ljungadhl Pathway: 1, 0
- Homogentisate Pathway: 1, 0
- NAD Metabolism: 1, 2
- Respiration: 1, 0
- Vitamins and Cofactor Biosynthesis: 1, 1
- Starch metabolism: 1, 1
- ATP-driven transport: 1, 0
- Glycogen and sucrose metabolism: 1, 1
- Oxidoreduction of electron transfer metabolites: 1, 0
- Lipopolysaccharide biosynthesis: 1, 0
- Cofactor and Prosthetic Group Metabolism: 1, 4
- Nucleotide interconversion: 1, 0
- Thiamine metabolism: 1, 1
- Tryptophan metabolism: 1, 2
- Aminosugar metabolism: 1, 1

Biomass reaction Biomass reaction: 0.000215957 10-Formyltetrahydrofolate + 0.497466 L-Alanine + 0.000215957 S-Adenosyl-L-methionine + 0.286451 L-Arginine + 0.233442 L-Asparagine + 0.233442 L-Aspartate + 52.4155 ATP + 0.00504062 Calcium + 0.00504062 Chloride + 0.000557809 Coenzyme A + 9.68419e-05 Co2+ + 0.129292 CTP + 0.000686609 Cu2+ + 0.0886878 L-Cysteine + 0.0253397 DATP + 0.0261638 DCTP + 0.0261638 DGTP + 0.0253397 DTTP + 0.000215957 Flavin adenine dinucleotide oxidized + 0.00650293 Fe2+ + 0.00756142 Fe3+ + 0.254849 L-Glutamine + 0.254849 L-Glutamate + 0.59329 Glycine + 0.208303 GTP + 47.0666 H2O + 0.0917461 L-Histidine + 0.281354 L-Isoleucine + 0.189029 Potassium + 0.436303 L-Leucine + 0.332324 L-Lysine + 0.148832 L-Methionine + 0.00840103 Magnesium + 0.000215957 5,10-Methylenetetrahydrofolate + 0.000669178 Mn2+ + 9.68419e-05 Menaquinol 8 + 0.00177318 Nicotinamide adenine dinucleotide + 0.000432883 Nicotinamide adenine dinucleotide phosphate + 0.179414 L-Phenylalanine + 0.214074 L-Proline + 0.000215957 Pyridoxal 5'-phosphate + 0.000215957 Riboflavin + 0.208977 L-Serine + 0.004201 Sulfate + 0.000215957 5,6,7,8-Tetrahydrofolate + 0.000215957 Thiamine diphosphate + 0.245675 L-Threonine + 0.0550478 L-Tryptophan + 0.133541 L-Tyrosine + 0.0968419 Undecaprenyl-diphospho-N-acetylmuramoyl-(N-acetylglucosamine)-L-ala-D-glu-meso-2,6-diaminopimeloyl-D-ala-D-ala + 0.139553 UTP + 0.409798 L-Valine + 0.000330231 Zinc => 52.2462 ADP + 52.2462 H+ + 52.242 Phosphate + 0.749462 Diphosphate